Alanine and Aspartate Metabolism in Sphingobium ummariense RL 3
Subsystem of EMBL GEMs Sphingobium ummariense RL 3, a genome-scale metabolic model of Sphingobium ummariense RL 3. It holds 7 reactions and 8 genes.
The model file names no subsystems; reactions are grouped by the subsystem or pathway that their identifiers have in BiGG, VMH, KEGG or MetaCyc, so a group may be only a fragment of its pathway.

1. Alanine racemase (ALAR), EC 5.1.1.1
   L-Alanine <=> D-Alanine  (cytosol)
   Genes: WP_021317996.1

2. L-alanine transaminase (ALATA_L), EC 2.6.1.2
   2-Oxoglutarate + L-Alanine <=> L-Glutamate + Pyruvate  (cytosol)
   Genes: WP_021317349.1

3. Aspartate transaminase (ASPTA), EC 2.6.1.1
   2-Oxoglutarate + L-Aspartate <=> L-Glutamate + Oxaloacetate  (cytosol)
   Genes: WP_021318720.1 or WP_021318872.1

4. L-asparaginase (ASNN), EC 3.5.1.38
   L-Asparagine + H2O => L-Aspartate + Ammonium  (cytosol)
   Genes: WP_021317556.1

5. Asparagine synthase (glutamine-hydrolysing) (ASNS1), EC 6.3.5.4
   L-Aspartate + ATP + L-Glutamine + H2O => AMP + L-Asparagine + L-Glutamate + H+ + Diphosphate  (cytosol)
   Genes: WP_021318619.1 or WP_084491233.1

6. Asparagine synthetase (ASNS2), EC 6.3.1.1
   L-Aspartate + ATP + Ammonium => AMP + L-Asparagine + H+ + Diphosphate  (cytosol)
   Genes: WP_021317556.1

7. L-aspartate oxidase (ASPO1), EC 1.4.3.2
   L-Aspartate + H2O + O2 => Hydrogen peroxide + Ammonium + Oxaloacetate  (cytosol)
   Genes: WP_021319456.1

Genes: WP_021317996.1, WP_021317349.1, WP_021317556.1, WP_021318619.1, WP_084491233.1, WP_021319456.1, WP_021318720.1, WP_021318872.1